Propanoyl-CoA degradation in Sphingomonas prati

Class: Metabolic intermediate metabolism. Proteins placed by automatic annotation (unreviewed entries).

Sub-pathway: succinyl-CoA from propanoyl-CoA
Step 1 of 3: propionyl-CoA carboxylase (EC 6.4.1.3). Genes: FHS99_001566 (A0A7W9BS11)
  propanoyl-CoA + hydrogencarbonate + ATP = (S)-methylmalonyl-CoA + ADP + phosphate + H(+) [RHEA:23720]
